Organism: Anaerovirgula multivorans. Proteins placed by automatic annotation (unreviewed entries).

Sub-pathway: L-valine from pyruvate
Step 1 of 4: acetolactate synthase (EC 2.2.1.6). Genes: SAMN05446037_101494 (A0A239FYD3), SAMN05446037_101493 (A0A239FZM7), SAMN05446037_10389 (A0A239JQL9), SAMN05446037_103816 (A0A239JQM1), SAMN05446037_103928 (A0A239JUM5), SAMN05446037_103927 (A0A239JV64)
  2 pyruvate + H(+) = (2S)-2-acetolactate + CO2 [RHEA:25249]
Step 2 of 4: ketol-acid reductoisomerase (NADP(+)) (EC 1.1.1.86); ketol-acid reductoisomerase [NAD(P)(+)] (EC 1.1.1.383). Genes: ilvC (SAMN05446037_103815, A0A239JS84)
  (2R)-2,3-dihydroxy-3-methylbutanoate + NADP(+) = (2S)-2-acetolactate + NADPH + H(+) [RHEA:22068]
  (2R,3R)-2,3-dihydroxy-3-methylpentanoate + NADP(+) = (S)-2-ethyl-2-hydroxy-3-oxobutanoate + NADPH + H(+) [RHEA:13493]
Step 3 of 4: dihydroxy-acid dehydratase (EC 4.2.1.9). Genes: ilvD (SAMN05446037_101153, A0A239EVG0)
  (2R,3R)-2,3-dihydroxy-3-methylpentanoate = (S)-3-methyl-2-oxopentanoate + H2O [RHEA:27694]
  (2R)-2,3-dihydroxy-3-methylbutanoate = 3-methyl-2-oxobutanoate + H2O [RHEA:24809]
Step 4 of 4: branched-chain-amino-acid transaminase (EC 2.6.1.42). Genes: SAMN05446037_101389 (A0A239FM73)
  L-leucine + 2-oxoglutarate = 4-methyl-2-oxopentanoate + L-glutamate [RHEA:18321]
  L-isoleucine + 2-oxoglutarate = (S)-3-methyl-2-oxopentanoate + L-glutamate [RHEA:24801]
  L-valine + 2-oxoglutarate = 3-methyl-2-oxobutanoate + L-glutamate [RHEA:24813]

Pathway: L-valine biosynthesis (amino-acid biosynthesis) in Anaerovirgula multivorans.
